Cell wall organisation > hemicellulose > heteromannan > biosynthesis > mannan synthase activities > mannan synthase (CSLD)
Pisum sativum, MapMan bin assignment (PLAZA 5.0)

Identifier: 21.2.3.1.1.2
Parent bin: Cell wall organisation > hemicellulose > heteromannan > biosynthesis > mannan synthase activities

Genes assigned to this bin (6):
- Psat0s5832g0040
- Psat1g147760
- Psat2g139080
- Psat3g021080
- Psat6g101600
- Psat7g170520
